Secondary metabolism > phenolics > p-coumaroyl-CoA biosynthesis > phenylalanine ammonia lyase activity
Actinidia chinensis, MapMan bin assignment (PLAZA 5.0)

Identifier: 9.2.1.1
Parent bin: Secondary metabolism > phenolics > p-coumaroyl-CoA biosynthesis
Child terms with annotated genes: Secondary metabolism > phenolics > p-coumaroyl-CoA biosynthesis > phenylalanine ammonia lyase activity > phenylalanine ammonia lyase (PAL) (7); Secondary metabolism > phenolics > p-coumaroyl-CoA biosynthesis > phenylalanine ammonia lyase activity > substrate adaptor of regulatory SCF ubiquitin ligase (KFB-PAL) (4); Secondary metabolism > phenolics > p-coumaroyl-CoA biosynthesis > phenylalanine ammonia lyase activity > substrate adaptor of regulatory SCF ubiquitin ligase (SAGL1) (4)

Secondary metabolism > phenolics > p-coumaroyl-CoA biosynthesis > phenylalanine ammonia lyase activity > phenylalanine ammonia lyase (PAL) (7):
Actinidia06760 Actinidia07153 Actinidia13078 Actinidia22446 Actinidia24116 Actinidia31339 Actinidia32439

Secondary metabolism > phenolics > p-coumaroyl-CoA biosynthesis > phenylalanine ammonia lyase activity > substrate adaptor of regulatory SCF ubiquitin ligase (KFB-PAL) (4):
Actinidia01794 Actinidia01795 Actinidia14366 Actinidia17292

Secondary metabolism > phenolics > p-coumaroyl-CoA biosynthesis > phenylalanine ammonia lyase activity > substrate adaptor of regulatory SCF ubiquitin ligase (SAGL1) (4):
Actinidia39360 Actinidia40459 Actinidia16263 Actinidia06852
